One subsystem of Path2Models BMID000000141656, a genome-scale metabolic model of Thermococcus sp. AM4: 1 reaction and 1 gene.
The model assigns no subsystems; reactions are grouped by the KEGG pathway of their KEGG reaction, so a group may be only a fragment of its pathway. Arrows are two-way because the pipeline did not curate directions.

- CoA + acetoacetyl-CoA(4-) <=> 2 acetyl-CoA(4-) in the intracellular. Acetyl-CoA:acetyl-CoA C-acetyltransferase (EC 2.3.1.16, 2.3.1.9), encoded by TAM4_RS10395.

Subsystem: Benzoate degradation